Aminoacyl-tRNA biosynthesis in unclassified Prevotellaceae (metagenomic species pangenome msp_0920)
Subsystem of Gut microbiome atlas model msp_0920, a genome-scale metabolic model of unclassified Prevotellaceae (metagenomic species pangenome msp_0920). It holds 18 reactions.
The model file names no subsystems; reactions are grouped by the subsystem or pathway that their identifiers have in BiGG, VMH, KEGG or MetaCyc, so a group may be only a fragment of its pathway.

1. L-Tyrosine:tRNA(Tyr) ligase (AMP-forming) (rxn06280), EC 6.1.1.1
   ATP + H+ + L-Tyrosine + tRNA(Tyr) → PPi + AMP + L-Tyrosyl-tRNA(Tyr)  (cytosol)

2. L-Alanine:tRNA(Ala) ligase (AMP-forming) (rxn06300), EC 6.1.1.7
   ATP + L-Alanine + H+ + tRNA(Ala) → PPi + AMP + L-Alanyl-tRNA  (cytosol)

3. L-Arginine:tRNA(Arg) ligase (AMP-forming) (rxn06432), EC 6.1.1.19
   ATP + L-Arginine + H+ + tRNA(Arg) → PPi + AMP + L-Arginyl-tRNA  (cytosol)

4. L-Asparagine:tRNA(Asn) ligase (AMP-forming) (rxn06434), EC 6.1.1.22
   ATP + H+ + L-Asparagine + tRNA(Asn) → PPi + AMP + Asn-tRNA(Asn)  (cytosol)

5. L-Cysteine:tRNA(Cys) ligase (AMP-forming) (rxn06435), EC 6.1.1.16
   ATP + H+ + L-Cysteine + tRNA(Cys) → PPi + AMP + L-Cysteinyl-tRNA(Cys)  (cytosol)

6. L-Glutamine:tRNA(Gln) ligase (AMP-forming) (rxn06437), EC 6.1.1.18
   ATP + L-Glutamine + H+ + tRNA(Gln) → PPi + AMP + Gln-tRNA(Gln)  (cytosol)

7. Glycine:tRNA(Gly) ligase (AMP-forming) (rxn06438), EC 6.1.1.14
   ATP + Glycine + H+ + tRNA(Gly) → PPi + AMP + Glycyl-tRNA(Gly)  (cytosol)

8. L-Histidine:tRNA(His) ligase (AMP-forming) (rxn06439), EC 6.1.1.21
   ATP + H+ + L-Histidine + tRNA(His) → PPi + AMP + L-Histidyl-tRNA(His)  (cytosol)

9. L-Isoleucine:tRNA(Ile) ligase (AMP-forming) (rxn06440), EC 6.1.1.5
   ATP + H+ + L-Isoleucine + tRNA(Ile) → PPi + AMP + L-Isoleucyl-tRNA(Ile)  (cytosol)

10. L-Leucine:tRNA(Leu) ligase (AMP-forming) (rxn06441), EC 6.1.1.4
   ATP + H+ + L-Leucine + tRNA(Leu) → PPi + AMP + L-Leucyl-tRNA  (cytosol)

11. L-Methionine:tRNAMet ligase (AMP-forming) (rxn06443), EC 6.1.1.10
   ATP + L-Methionine + H+ + tRNA(Met) → PPi + AMP + L-Methionyl-tRNA  (cytosol)

12. L-Phenylalanine:tRNA(Ala) ligase (AMP-forming) (rxn06444), EC 6.1.1.20
   ATP + L-Phenylalanine + H+ + tRNA(Phe) → PPi + AMP + L-Phenylalanyl-tRNA(Phe)  (cytosol)

13. L-Proline:tRNA(Pro) ligase (AMP-forming) (rxn06445), EC 6.1.1.15
   ATP + H+ + L-Proline + tRNA(Pro) → PPi + AMP + L-Prolyl-tRNA(Pro)  (cytosol)

14. L-Serine:tRNA(Ser) ligase (AMP-forming) (rxn06446), EC 6.1.1.11
   ATP + L-Serine + tRNA(Ser) → PPi + AMP + L-Seryl-tRNA(Ser)  (cytosol)

15. L-Threonine:tRNA(Thr) ligase (AMP-forming) (rxn06447), EC 6.1.1.3
   ATP + L-Threonine + tRNA(Thr) → PPi + AMP + L-Threonyl-tRNA(Thr)  (cytosol)

16. L-Tryptophan -tRNA(Trp) ligase (AMP-forming) (rxn06448), EC 6.1.1.2
   ATP + L-Tryptophan + H+ + tRNA(Trp) → PPi + AMP + L-Tryptophanyl-tRNA(Trp)  (cytosol)

17. L-Valine:tRNAVal ligase (AMP-forming) (rxn06449), EC 6.1.1.9
   ATP + H+ + L-Valine + tRNA(Val) → PPi + AMP + L-Valyl-tRNA(Val)  (cytosol)

18. L-Aspartate:tRNA(Asp) ligase (AMP-forming) (rxn06936), EC 6.1.1.12, 6.1.1.23
   ATP + L-Aspartate + H+ + tRNA(Asp) → PPi + AMP + L-Aspartyl-tRNA(Asp)  (cytosol)